L-asparagine biosynthesis in Pseudoleptotrichia goodfellowii F0264

Class: Amino-acid biosynthesis. Proteins placed by automatic annotation (unreviewed entries).

Sub-pathway: L-asparagine from L-aspartate (ammonia route)
Step 1 of 1: aspartate--ammonia ligase (EC 6.3.1.1). Genes: asnA (HMPREF0554_1089, D0GJU5)
  L-aspartate + NH4(+) + ATP = L-asparagine + AMP + diphosphate + H(+) [RHEA:11372]
